Organism: Rattus norvegicus (translated from human by orthology)
Evidence: text mining, prediction, high-throughput screens or automatic expansion of pathway diagrams; not curated as such by hand

Text-mined or predicted regulation:
1. Gli2 represses transcription of [this gene product] [TFactS, DoRothEA confidence D; PMID 14691458]
2. Transcription factors without a cited paper, each regulates transcription of [this gene product]: Fos [PAZAR, DoRothEA confidence D]

Target: A6KPB5
Identifier: A6KPB5